Organism: Zea mays
Source: MapMan bin assignment (MapMan store resource 537)

Genes assigned to this bin (1):
- LOC100274106 (argininosuccinate synthase)

MapMan bin: Amino acid metabolism > glutamate group amino acid biosynthesis > glutamate-derived amino acids > arginine > argininosuccinate synthetase
Identifier: 4.1.1.2.3
Parent bin: Amino acid metabolism > glutamate group amino acid biosynthesis > glutamate-derived amino acids > arginine
